Organism: Gouania willdenowi. Proteins placed by automatic annotation (unreviewed entries).

Member: very-long-chain 3-oxoacyl-CoA synthase (EC 2.3.1.199). Genes: elovl5 (A0A8C5HIR8)
  a very-long-chain acyl-CoA + malonyl-CoA + H(+) = a very-long-chain 3-oxoacyl-CoA + CO2 + CoA [RHEA:32727]
  (5Z,8Z,11Z,14Z)-eicosatetraenoyl-CoA + malonyl-CoA + H(+) = (7Z,10Z,13Z,16Z)-3-oxodocosatetraenoyl-CoA + CO2 + CoA [RHEA:36475]
  (9Z)-octadecenoyl-CoA + malonyl-CoA + H(+) = 3-oxo-(11Z)-eicosenoyl-CoA + CO2 + CoA [RHEA:36511]
  (9Z,12Z,15Z)-octadecatrienoyl-CoA + malonyl-CoA + H(+) = (11Z,14Z,17Z)-3-oxoeicosatrienoyl-CoA + CO2 + CoA [RHEA:36523]
  (9Z,12Z)-octadecadienoyl-CoA + malonyl-CoA + H(+) = (11Z,14Z)-3-oxoicosa-11,14-dienoyl-CoA + CO2 + CoA [RHEA:36503]
  (11Z)-octadecenoyl-CoA + malonyl-CoA + H(+) = 3-oxo-(13Z)-eicosenoyl-CoA + CO2 + CoA [RHEA:39679]
  (9Z)-hexadecenoyl-CoA + malonyl-CoA + H(+) = 3-oxo-(11Z)-octadecenoyl-CoA + CO2 + CoA [RHEA:39675]
  (6Z,9Z,12Z,15Z)-octadecatetraenoyl-CoA + malonyl-CoA + H(+) = 3-oxo-(8Z,11Z,14Z,17Z)-eicosatetraenoyl-CoA + CO2 + CoA [RHEA:35391]
  (6Z,9Z,12Z)-octadecatrienoyl-CoA + malonyl-CoA + H(+) = 3-oxo-(8Z,11Z,14Z)-eicosatrienoyl-CoA + CO2 + CoA [RHEA:35379]
Member: acyl-CoA (8-3)-desaturase (EC 1.14.19.44). Genes: fads2 (A0A8C5H393)
  (8Z,11Z,14Z,17Z)-eicosatetraenoyl-CoA + 2 Fe(II)-[cytochrome b5] + O2 + 2 H(+) = (5Z,8Z,11Z,14Z,17Z)-eicosapentaenoyl-CoA + 2 Fe(III)-[cytochrome b5] + 2 H2O [RHEA:46420]

Pathway: polyunsaturated fatty acid biosynthesis (lipid metabolism) in Gouania willdenowi.
